A KEGG organism pathway
Organism: Citrobacter freundii CFNIH1 (Prokaryotes > Bacteria > Enterobacteria > Citrobacter)
Derived from the reference map by orthology, which does not show that the pathway is active here.

[Reaction sequence 1]
1. Acetyl-CoA <=> Acetyl phosphate. Acetyl-CoA + Orthophosphate <=> CoA + Acetyl phosphate (R00230, EC 2.3.1.8). Catalysed by phosphate acetyltransferase: CFNIH1_23035.
2. Acetyl phosphate <=> Acetate. ATP + Acetate <=> ADP + Acetyl phosphate (R00315, EC 2.7.2.1). Catalysed by acetate kinase: CFNIH1_23030.

[Reaction sequence 2 (genes listed for only part of it)]
1. Acetyl-CoA => Pyruvate. 2 Reduced ferredoxin + Acetyl-CoA + CO2 + 2 H+ <=> 2 Oxidized ferredoxin + Pyruvate + CoA (R01196, EC 1.2.7.1). Catalysed by pyruvate-ferredoxin/flavodoxin oxidoreductase: CFNIH1_18425. Alternatively: Pyruvate + CoA + Oxidized flavodoxin <=> Acetyl-CoA + CO2 + Reduced flavodoxin (R10866, EC 1.2.8.1). Catalysed by pyruvate-ferredoxin/flavodoxin oxidoreductase: CFNIH1_18425.
2. Pyruvate => Phosphoenolpyruvate. ATP + Pyruvate + H2O <=> AMP + Phosphoenolpyruvate + Orthophosphate (R00199, EC 2.7.9.2). Catalysed by pyruvate, water dikinase: CFNIH1_16725.
3. Phosphoenolpyruvate => Oxaloacetate. Orthophosphate + Oxaloacetate <=> H2O + Phosphoenolpyruvate + CO2 (R00345, EC 4.1.1.31). Catalysed by phosphoenolpyruvate carboxylase: CFNIH1_07375.
4. Oxaloacetate => (S)-Malate. (S)-Malate + NAD+ <=> Oxaloacetate + NADH + H+ (R00342, EC 1.1.1.37). Catalysed by malate dehydrogenase: CFNIH1_03395.
5. (S)-Malate <=> Fumarate. (S)-Malate <=> Fumarate + H2O (R01082, EC 4.2.1.2). Catalysed by fumarate hydratase D: CFNIH1_16925; fumarate hydratase, class I: CFNIH1_08275, CFNIH1_13745, CFNIH1_17395; fumarate hydratase, class II: fumC (CFNIH1_17400); fumarate hydratase E: CFNIH1_01630.
6. Fumarate <=> Succinate. Quinone + Succinate <=> Hydroquinone + Fumarate (R02164, EC 1.3.5.1). Catalysed by succinate dehydrogenase flavoprotein subunit: sdhA (CFNIH1_13690); succinate dehydrogenase iron-sulfur subunit: sdhB (CFNIH1_13695); succinate dehydrogenase cytochrome b subunit: sdhC (CFNIH1_13680); succinate dehydrogenase membrane anchor subunit: sdhD (CFNIH1_13685); succinate dehydrogenase flavoprotein subunit: CFNIH1_08440; succinate dehydrogenase iron-sulfur subunit: CFNIH1_08435; succinate dehydrogenase subunit C: CFNIH1_08430; succinate dehydrogenase subunit D: CFNIH1_08425.
7. Succinate => Succinyl-CoA. ATP + Succinate + CoA <=> ADP + Orthophosphate + Succinyl-CoA (R00405, EC 6.2.1.5). Catalysed by succinyl-CoA synthetase alpha subunit: CFNIH1_13715; succinyl-CoA synthetase beta subunit: sucC (CFNIH1_13710).
8. Succinyl-CoA => 2-Oxoglutarate. Reaction R01197. No gene is listed for this step.
9. 2-Oxoglutarate => Isocitrate. Isocitrate + NADP+ <=> 2-Oxoglutarate + CO2 + NADPH + H+ (R00267, EC 1.1.1.42). Catalysed by isocitrate dehydrogenase: CFNIH1_15815.
10. Isocitrate => cis-Aconitate. Isocitrate <=> cis-Aconitate + H2O (R01900, EC 4.2.1.3). Catalysed by aconitate hydratase: CFNIH1_18855; aconitate hydratase 2 / 2-methylisocitrate dehydratase: CFNIH1_01315.
11. cis-Aconitate => Citrate. Citrate <=> cis-Aconitate + H2O (R01325, EC 4.2.1.3). Catalysed by aconitate hydratase: CFNIH1_18855; aconitate hydratase 2 / 2-methylisocitrate dehydratase: CFNIH1_01315.
12. Citrate => (3S)-Citryl-CoA. Reaction R01322. No gene is listed for this step.
13. (3S)-Citryl-CoA => Oxaloacetate + Acetyl-CoA. Reaction R00354. No gene is listed for this step.

[Further reactions]
  Acetyl-CoA => Malonyl-CoA. ATP + Acetyl-CoA + HCO3- <=> ADP + Orthophosphate + Malonyl-CoA (R00742, EC 6.4.1.2). Catalysed by acetyl-CoA carboxylase, biotin carboxylase subunit: CFNIH1_03495; acetyl-CoA carboxylase carboxyl transferase subunit alpha: CFNIH1_10605; acetyl-CoA carboxylase carboxyl transferase subunit beta: CFNIH1_23130; acetyl-CoA carboxylase biotin carboxyl carrier protein: CFNIH1_03490.
  (R)-Methylmalonyl-CoA <=> Succinyl-CoA (R00833, EC 5.4.99.2). Catalysed by methylmalonyl-CoA mutase: CFNIH1_01565.
  Acetoacetyl-CoA => Acetyl-CoA. 2 Acetyl-CoA <=> CoA + Acetoacetyl-CoA (R00238, EC 2.3.1.9). Catalysed by acetyl-CoA C-acetyltransferase: CFNIH1_01200, CFNIH1_17870, CFNIH1_22745.
  CO2 => Formate. CO2 + Hydrogen <=> Formate (R12754, EC 1.17.98.5). Catalysed by formate dehydrogenase (hydrogenase) / hydrogen-dependent carbon dioxide reductase: CFNIH1_08065, CFNIH1_08070, CFNIH1_15960.
  10-Formyltetrahydrofolate => 5,10-Methenyltetrahydrofolate. 5,10-Methenyltetrahydrofolate + H2O <=> 10-Formyltetrahydrofolate + H+ (R01655, EC 3.5.4.9). Catalysed by methylenetetrahydrofolate dehydrogenase (NADP+) / methenyltetrahydrofolate cyclohydrolase: CFNIH1_12790.
  5,10-Methenyltetrahydrofolate => 5,10-Methylenetetrahydrofolate. 5,10-Methylenetetrahydrofolate + NADP+ <=> 5,10-Methenyltetrahydrofolate + NADPH (R01220, EC 1.5.1.5). Catalysed by methylenetetrahydrofolate dehydrogenase (NADP+) / methenyltetrahydrofolate cyclohydrolase: CFNIH1_12790.
  5,10-Methylenetetrahydrofolate => 5-Methyltetrahydrofolate. 5-Methyltetrahydrofolate + NAD+ <=> 5,10-Methylenetetrahydrofolate + NADH + H+ (R07168, EC 1.5.1.54). Catalysed by methylenetetrahydrofolate reductase (NADH): metF (CFNIH1_07345).
  Acetate => Acetyl-CoA. ATP + Acetate + CoA <=> AMP + Diphosphate + Acetyl-CoA (R00235, EC 6.2.1.1). Catalysed by acetyl-CoA synthetase: CFNIH1_08015.

[Compounds on the reference map, across all species]
CO2; Pyruvate; Acetyl-CoA; 2-Oxoglutarate; Acetate; Oxaloacetate; Succinate; Glyoxylate; Formate; Phosphoenolpyruvate; Malonyl-CoA; Succinyl-CoA; Propanoyl-CoA; Tetrahydrofolate; Fumarate; 5,10-Methylenetetrahydrofolate; (S)-Malate; Citrate; 3-Oxopropanoate; Acetyl phosphate; Succinate semialdehyde; 10-Formyltetrahydrofolate; CO; HCO3-; Isocitrate; Acetoacetyl-CoA; cis-Aconitate; 5-Methyltetrahydrofolate; 5,10-Methenyltetrahydrofolate; (3S)-Citryl-CoA; (S)-Methylmalonyl-CoA; Crotonoyl-CoA; Propenoyl-CoA; 4-Hydroxybutanoic acid; (3S)-Citramalyl-CoA; 3-Hydroxypropanoate; (S)-3-Hydroxybutanoyl-CoA; (R)-Methylmalonyl-CoA; L-Malyl-CoA; 3-Hydroxypropionyl-CoA; L-erythro-3-Methylmalyl-CoA; 2-Methylfumaryl-CoA; 4-Hydroxybutyryl-CoA; 3-Methylfumaryl-CoA

This pathway is Carbon fixation pathways in prokaryotes - Citrobacter freundii CFNIH1.
KEGG pathway cfd00720
Class: Metabolism > Energy metabolism

Carbon fixation is an important pathway for autotrophs living in various environments. Plants and cyanobacteria fix CO2 as organic compounds using solar energy mainly by the reductive pentose phosphate cycle (also called Calvin cycle, Calvin-Benson cycle, or Calvin-Benson-Bassham cycle). There are, at least, five additional carbon fixation pathways known to exist in autotrophic bacteria and archaea, which differ in reducing compounds, energy source, and oxygen sensitivity of enzymes. (i) The reductive citric acid cycle (Arnon-Buchanan cycle) is found in microaerophiles and anaerobes, such as green sulfur bacteria. In one complete turn of this cycle, four molecules of CO2 are fixed by the enzymes that are sensitive to oxygen, resulting in the production of one molecule of oxaloacetate, which is itself an intermediate of the cycle. (ii) The reductive acetyl-CoA pathway (Wood-Ljungdahl pathway) is found in strictly anaerobic bacteria and archaea (Proteobacteria, Planctomycetes, Spirochaetes, and Euryarchaeota), some of which are methane-forming. A bifunctional enzyme, carbon monoxide dehydrogenase/acetyl-CoA synthase, catalyzes the reactions from CO2 to CO and from CO2 to a methyl group, and then to generate acetyl-CoA. (iii) The 3-hydroxypropionate bicycle is found in some green non-sulphur bacteria of the family Chloroflexaceae. In one complete turn of this bicycle, three molecules of bicarbonate are converted into one molecule of pyruvate. In addition, this bicycle provides the secondary benefit of useful intermediates for biosynthesis: acetyl-CoA, glyoxylate, and succinyl-CoA. (iv) The hydroxypropionate-hydroxybutyrate cycle is found in aerobic Crenarchaeota, Acidianus, Metallosphaera, and Sulfolobales. Some of the intermediates and the carboxylation reactions are the same as in the 3-hydroxypropionate bicycle. One complete turn of this cycle generates two molecules of acetyl-CoA, one of which is reutilized in the the cycle and the other is removed for cell material biosynthesis. (v) The dicarboxylate-hydroxybutyrate cycle was named after its intermediates: succinate (a kind of dicarboxylate) and hydroxybutyrate. This cycle has been found only in Ignicoccus hospitals, a strictly anaerobic hyperthermophilic archaea. Recent genome study suggests that this cycle may exist in Desulfurococcales (to which Ignicoccus belongs) and Thermoproteales (a taxon close to the origin of archaea). The first half of the cycle, from acetyl-CoA to succinate-CoA, corresponds to the reductive citric acid cycle and the latter half of the cycle, from succinate-CoA to two molecules of acetyl-CoA, corresponds to the hydroxypropionate-hydroxybutyrate cycle.

[Modules complete in this genome]
  Phosphate acetyltransferase-acetate kinase pathway, acetyl-CoA => acetate (M00579)

[Related pathways]
  Carbon fixation by Calvin cycle
